Vancomycin resistance - Pseudomonas imrae
KEGG pathway pim01502
Organism: Pseudomonas imrae (Prokaryotes > Bacteria > other Gammaproteobacteria > Pseudomonas)
Derived from the reference map by orthology, which does not show that the pathway is active here.
Only part of this genome's gene assignments is listed here.
Class: Human Diseases > Drug resistance: antimicrobial

Vancomycin (VCM) is a glycopeptide antibiotic agent that inhibits the synthesis of peptidolgycan in the production of bacterial cell walls. It is active in most Gram-positive bacteria and acts by binding to the D-Ala-D-Ala C-terminus of pentapeptide, thus blocking the addition of subunits to the peptidoglycan backbone. The resistance to VCM was first described among enterococci in the late 1980s in Europe. Subsequently, vancomycin-resistant enteococci (VRE) have been observed in many countries. The genes encoding resistance are carried on plasmids that can tranfer themselves from cell to cell and on tranponsons that can jump from plamids to the chromosome. Up to now, at least six resistance operon types are characterized, namely VanA, VanB, VanC, VanD, VanE and VanG. The VanA and VanB operons are detected on plasmids or in the chromosome, whereas the rest are found in the chromosome. In addition, Streptomyces, which is non-pathogenic, non-glycopeptide-producing actinomycete, also shows high-level resistance to VCM. In Streptomyces, novel genes (vanK and vanJ) are characterized with no counterparts found in the resistance clusters of pathogenic bacteria. The expression of vancomycin resistance pathway is induced by the VanS-VanR two component system, and D-Ala-D-Lac or D-Ala-D-Ser dipsipeptides are formed in place of D-Ala-D-Ala dipeptide. Thus, VCM cannot bind to pentadepsipeptide[D-Lac] or pentadepsipeptide[D-Ser]. The D-Ala-D-Lac variation shows high levels of resistance to VCM, especially in VanA type, wheras the D-Ala-D-Ser variation shows low levels of resistance. The modified pepidoglycan can interact with cross-linking enzymes (PBPs), thus cell wall is successfully formed.

Genes:
* mraY (OQ460_20820): phospho-N-acetylmuramoyl-pentapeptide-transferase [K01000; EC 2.7.8.13]
* alr (OQ460_00030): alanine racemase [K01775; EC 5.1.1.1]
* murG (OQ460_20805): UDP-N-acetylglucosamine--N-acetylmuramyl-(pentapeptide) pyrophosphoryl-undecaprenol N-acetylglucosamine transferase [K02563; EC 2.4.1.227]
